A KEGG organism pathway
Organism: Seriola lalandi dorsalis (Yellowtail amberjack) (Eukaryotes > Animals > Fishes > other Teleostei)
Genes are placed on KEGG's reference pathway by orthology. The organism may not use every step.

Interactions and regulation (reference wiring, genes placed by orthology)
* Key: -> activation, -| inhibition, => induced expression, =| repressed expression, --- binding, -+- dissociation, ..> indirect effect, -/- lost interaction, ... state change.
* the complex of eea1 + rab5ab group (rab5ab, rab5aa, rab5b, rab5c, 111657106 [RAB5C], 111665760 [RAB5C]) --- pik3c3
* the complex of dync1h1 group (dync1h1, dync2h1, dync1i1a, dync1i2a, dync1li1, dync1li2, 111671077 [DYNC1I]) + rab7a group (rab7a, 111649239 [RAB7A], 111667766 [RAB7A], 111670680 [RAB7A]) + rilp --- the complex of tuba5 group (tuba5, 111644248 [TUBA], 111644250 [TUBA], 111650100 [TUBA], 111656030 [TUBA], 111657708 [TUBA], 111669382 [TUBA], 111671505 [TUBA], 111671506 [TUBA], 111671507 [TUBA], 111672406 [TUBA], 111672452 [TUBA], 111672454 [TUBA]) + tubb2b group (tubb2b, tubb1, tubb4bl, tubb6, tubb5, 111645608 [TUBB], 111665548 [TUBB], 111670506 [TUBB], 111673722 [TUBB])
* tuba5 group --- tubb2b group

Genes
* pik3c3 (111647201): phosphatidylinositol 3-kinase catalytic subunit type 3 isoform X1 [K00914; EC 2.7.1.137]
* pikfyve (111654079): 1-phosphatidylinositol 3-phosphate 5-kinase isoform X1 [K00921; EC 2.7.1.150]
* 111661265: phosphatidylinositol 4,5-bisphosphate 3-kinase catalytic subunit alpha isoform [K00922; EC 2.7.1.153]
* pik3cb (111668884): phosphatidylinositol 4,5-bisphosphate 3-kinase catalytic subunit beta isoform [K00922; EC 2.7.1.153]
* pik3cd (111670636): phosphatidylinositol 4,5-bisphosphate 3-kinase catalytic subunit delta isoform [K00922; EC 2.7.1.153]
* 111671654: phosphatidylinositol 4,5-bisphosphate 3-kinase catalytic subunit alpha isoform-like isoform X1 [K00922; EC 2.7.1.153]
* 111673607: phosphatidylinositol 4,5-bisphosphate 3-kinase catalytic subunit alpha isoform-like isoform X1 [K00922; EC 2.7.1.153]
* alpi.1 (111652426): alkaline phosphatase-like [K01077; EC 3.1.3.1]
* 111652433: alkaline phosphatase-like [K01077; EC 3.1.3.1]
* alpl (111660688): LOW QUALITY PROTEIN: alkaline phosphatase, tissue-nonspecific isozyme [K01077; EC 3.1.3.1]
* alp3 (111671306): alkaline phosphatase-like [K01077; EC 3.1.3.1]
* ctsbb (111653030): cathepsin B-like [K01363; EC 3.4.22.1]
* ctsba (111668865): cathepsin B-like [K01363; EC 3.4.22.1]
* ctsl.1 (111655907): cathepsin L1-like [K01365; EC 3.4.22.15]
* ctsla (111660948): cathepsin L1 [K01365; EC 3.4.22.15]
* cts12 (111669110): cathepsin L1-like [K01365; EC 3.4.22.15]
* 111659220: cathepsin S-like [K01368; EC 3.4.22.27]
* ctss2.1 (111669221): cathepsin S-like [K01368; EC 3.4.22.27]
* 111644723: cathepsin K-like [K01371; EC 3.4.22.38]
* 111668412: cathepsin K-like [K01371; EC 3.4.22.38]
* 111668430: cathepsin K-like [K01371; EC 3.4.22.38]
* ctsk (111669222): cathepsin K-like [K01371; EC 3.4.22.38]
* napsa (111646321): cathepsin D-like [K01379; EC 3.4.23.5]
* ctsd (111656646): cathepsin D [K01379; EC 3.4.23.5]
* 111663528: neutrophil collagenase-like [K01402; EC 3.4.24.34]
* mmp9 (111670614): LOW QUALITY PROTEIN: matrix metalloproteinase-9 [K01403; EC 3.4.24.35]
* 111646084: dynamin-1-like isoform X1 [K01528; EC 3.6.5.5]
* dnm1a (111664764): dynamin-1 isoform X1 [K01528; EC 3.6.5.5]
* dnm3b (111666524): dynamin-3-like [K01528; EC 3.6.5.5]
* dnm3a (111668200): dynamin-3 [K01528; EC 3.6.5.5]
* atp6v1h (111657006): V-type proton ATPase subunit H isoform X1 [K02144]
* atp6v1ab (111662977): V-type proton ATPase catalytic subunit A [K02145; EC 7.1.2.2]
* 111666254: V-type proton ATPase catalytic subunit A-like [K02145; EC 7.1.2.2]
* atp6v1b2b (111664453): V-type proton ATPase subunit B, brain isoform-like [K02147]
* atp6v1b2a (111672984): V-type proton ATPase subunit B, brain isoform [K02147]
* 111645523: V-type proton ATPase subunit C 1-B-like [K02148]
* atp6v1c1 (111658138): V-type proton ATPase subunit C 1 [K02148]
* atp6v1c1b (111659396): V-type proton ATPase subunit C 1-A-like [K02148]
* atp6v1d (111661487): V-type proton ATPase subunit D [K02149]
* atp6v1e1b (111656494): V-type proton ATPase subunit E 1-like [K02150]
* atp6v1e1a (111666081): V-type proton ATPase subunit E 1-like [K02150]
* 111671739: V-type proton ATPase subunit E 1-like [K02150]
* atp6v1f (111670431): V-type proton ATPase subunit F [K02151]
* atp6v1g1 (111651802): V-type proton ATPase subunit G 1-like [K02152]
* atp6v0e2 (111651893): V-type proton ATPase subunit e 2-like [K02153]
* atp6v0e1 (111664639): V-type proton ATPase subunit e 1-like [K02153]
* tcirg1b (111646539): V-type proton ATPase 116 kDa subunit a-like [K02154]
* atp6v0a2a (111655198): V-type proton ATPase 116 kDa subunit a-like isoform X1 [K02154]
* atp6v0a2b (111660374): V-type proton ATPase 116 kDa subunit a [K02154]
* atp6v0a1a (111660542): V-type proton ATPase 116 kDa subunit a isoform X1 [K02154]
* atp6v0a1b (111664354): V-type proton ATPase 116 kDa subunit a-like isoform X1 [K02154]
* 111649932: phosphoinositide-3-kinase regulatory subunit alpha/beta/delta [K02649]
* 111651451: phosphoinositide-3-kinase regulatory subunit alpha/beta/delta [K02649]
* pik3r1 (111666834): phosphatidylinositol 3-kinase regulatory subunit alpha isoform X1 [K02649]
* 111670553: phosphoinositide-3-kinase regulatory subunit alpha/beta/delta [K02649]
* pik3r2 (111671089): phosphoinositide-3-kinase regulatory subunit alpha/beta/delta [K02649]
* pik3r3b (111671597): phosphatidylinositol 3-kinase regulatory subunit gamma isoform X1 [K02649]
* 111647863: V-type H+-transporting ATPase 21kDa proteolipid subunit [K03661]
* atp6v0b (111657018): V-type H+-transporting ATPase 21kDa proteolipid subunit [K03661]
* atp6ap1a (111644182): V-type proton ATPase subunit S1-like [K03662]
* 111644254: V-type proton ATPase subunit S1-like [K03662]
* c3 (111665554): complement C3 [K03990]
* 111667536: ras-related C3 botulinum toxin substrate 1-like [K04392]
* rac1a (111672005): ras-related C3 botulinum toxin substrate 1 [K04392]
* 111666418: dynactin 1 [K04648]
* dctn1b (111672827): dynactin 1 [K04648]
* thbs3a (111646952): thrombospondin-3 [K04659]
* 111655230: thrombospondin-2-like [K04659]
* thbs4b (111656804): thrombospondin-4-B [K04659]
* thbs2a (111659012): thrombospondin-2 isoform X1 [K04659]
* thbs4a (111660320): thrombospondin-4-B-like [K04659]
* comp (111670005): cartilage oligomeric matrix protein [K04659]
* cftr (111672163): cystic fibrosis transmembrane conductance regulator [K05031; EC 5.6.1.6]
* tlr1 (111646560): toll-like receptor 1 [K05398]
* tap1 (111655648): antigen peptide transporter 1 [K05653; EC 7.4.2.14]
* tap2t (111655422): antigen peptide transporter 2-like [K05654; EC 7.4.2.14]
* tap2a (111661197): antigen peptide transporter 2-like [K05654; EC 7.4.2.14]
* actb2 (111647584): actin, cytoplasmic 1 [K05692]
* 111651354: actin beta/gamma 1 [K05692]
* actb1 (111673001): actin, cytoplasmic 1 [K05692]
* itgb1a (111659838): integrin beta-1-like isoform X1 [K05719]
* 111668415: integrin beta-1-like isoform X1 [K05719]
* syk (111648083): tyrosine-protein kinase SYK isoform X1 [K05855; EC 2.7.10.2]
* cd36 (111660053): platelet glycoprotein 4 [K06259]
* 111658703: integrin alpha-M-like [K06461]
* itgb2 (111663463): integrin beta-2-like [K06464]
* itga2.2 (111654928): integrin alpha-2 [K06481]
* itga5 (111661895): integrin alpha-5-like [K06484]
* 111668658: integrin alpha-5-like [K06484]
* itgav (111659520): LOW QUALITY PROTEIN: integrin alpha-V [K06487]
* itgb3 (111657078): integrin beta-3 isoform X1 [K06493]
* itgb3a (111658453): integrin beta-3-like [K06493]
* 111657101: CD63 antigen-like [K06497]
* cd63 (111661920): CD63 antigen [K06497]
* 111654383: high affinity immunoglobulin gamma Fc receptor I [K06498]
* lamp2 (111648240): lysosome-associated membrane glycoprotein 2 [K06528]
* lamp1b (111662160): lysosome-associated membrane glycoprotein 1-like [K06528]
* lamp1a (111668304): lysosome-associated membrane glycoprotein 1 [K06528]
* itgb5 (111654088): integrin beta-5 [K06588]
* 111644701: hereditary hemochromatosis protein homolog [K06751]
* 111645640: major histocompatibility complex class I-related gene protein-like isoform X1 [K06751]
* 111645642: H-2 class I histocompatibility antigen, Q9 alpha chain-like isoform X1 [K06751]
* 111645643: class I histocompatibility antigen, F10 alpha chain-like isoform X1 [K06751]
* 111645644: class I histocompatibility antigen, F10 alpha chain-like [K06751]
* 111647354: class I histocompatibility antigen, F10 alpha chain-like [K06751]
* 111661187: HLA class I histocompatibility antigen, alpha chain F-like [K06751]
* 111661201: major histocompatibility complex class I-related gene protein-like isoform X1 [K06751]
* 111661204: major histocompatibility complex class I-related gene protein-like [K06751]
* 111663050: H-2 class I histocompatibility antigen, Q9 alpha chain-like isoform X1 [K06751]
* 111664121: major histocompatibility complex class I-related gene protein-like [K06751]
* 111664195: major histocompatibility complex class I-related gene protein-like [K06751]
* 111666253: H-2 class I histocompatibility antigen, Q9 alpha chain-like isoform X1 [K06751]
* 111645893: class II histocompatibility antigen, M beta 1 chain-like isoform X1 [K06752]
* 111647818: HLA class II histocompatibility antigen, DRB1-3 chain-like [K06752]
* 111647820: H-2 class II histocompatibility antigen, I-A beta chain-like [K06752]
* 111647831: HLA class II histocompatibility antigen, DP alpha 1 chain-like isoform X1 [K06752]
* 111650829: H-2 class II histocompatibility antigen, A-U alpha chain-like [K06752]
* 111650862: H-2 class II histocompatibility antigen, E-S beta chain-like isoform X1 [K06752]
* 111655662: H-2 class II histocompatibility antigen, A-U alpha chain-like [K06752]
* 111655665: H-2 class II histocompatibility antigen, E-S beta chain-like [K06752]
* sec61g (111662920): protein transport protein SEC61 subunit gamma and related proteins [K07342]
* 111644248: tubulin alpha-8 chain-like isoform X1 [K07374]
* 111644250: tubulin alpha-1A chain-like [K07374]
* 111650100: tubulin alpha-8 chain [K07374]
* 111656030: tubulin alpha chain-like [K07374]
* 111657708: tubulin alpha-1D chain-like [K07374]
* tuba5 (111661862): tubulin alpha-8 chain-like [K07374]
* 111669382: tubulin alpha-1B chain [K07374]
* 111671505: tubulin alpha chain [K07374]
* 111671506: tubulin alpha chain-like [K07374]
* 111671507: tubulin alpha chain-like [K07374]
* 111672406: tubulin alpha-1A chain-like [K07374]
* 111672452: tubulin alpha-1A chain-like [K07374]
* 111672454: tubulin alpha chain-like [K07374]
* 111645608: tubulin beta chain-like [K07375]
* tubb2b (111647931): tubulin beta-1 chain [K07375]
* tubb1 (111650969): tubulin beta chain-like [K07375]
* tubb4bl (111653704): tubulin beta-4B chain-like [K07375]
* tubb6 (111653884): tubulin beta-5 chain [K07375]
* 111665548: tubulin beta-4B chain-like [K07375]
* tubb5 (111669889): tubulin beta chain isoform X1 [K07375]
* 111670506: tubulin beta chain-like isoform X1 [K07375]
* 111673722: tubulin beta-4B chain [K07375]
* 111671871: Ras-related C3 botulinum toxin substrate 2 [K07860]
* rab27a (111646234): Ras-related protein Rab-27A [K07885]
* 111654931: ras-related protein Rab-27B-like [K07886]
* 111666803: ras-related protein Rab-27B-like [K07886]
* 111669337: ras-related protein Rab-27B-like [K07886]
* rab5ab (111652636): ras-related protein Rab-5A [K07887]
* rab5aa (111659338): ras-related protein Rab-5A [K07887]
* rab5b (111659545): ras-related protein Rab-5B-like [K07888]
* rab5c (111652822): ras-related protein Rab-5C [K07889]
* 111657106: ras-related protein Rab-5C-like [K07889]
* 111665760: ras-related protein Rab-5C-like [K07889]
* 111649239: ras-related protein rab7-like [K07897; EC 3.6.5.2]
* 111667766: ras-related protein rab7-like [K07897; EC 3.6.5.2]
* 111670680: ras-related protein Rab-7a-like [K07897; EC 3.6.5.2]
* rab7a (111670952): ras-related protein rab7 [K07897; EC 3.6.5.2]
* cyba (111646239): cytochrome b-245 light chain [K08009]
* ncf2 (111648839): neutrophil cytosolic factor 2 [K08010]
* ncf1 (111668099): neutrophil cytosolic factor 1 [K08011]
* ncf4 (111673438): neutrophil cytosolic factor 4 [K08012]
* canx (111672954): calnexin [K08054]
* 111651878: calreticulin-like [K08057]
* calr3b (111669159): calreticulin-like [K08057]
* 111671697: calreticulin-like [K08057]
* pik3r4 (111657452): phosphoinositide 3-kinase regulatory subunit 4 isoform X1 [K08333; EC 2.7.11.1]
* becn1 (111657136): beclin-1 [K08334]
* atg12 (111669827): ubiquitin-like protein ATG12 [K08336]
* atg7 (111670193): ubiquitin-like modifier-activating enzyme ATG7 [K08337]
* atg5 (111669231): autophagy protein 5 [K08339]
* gabarapl2 (111647741): GABA(A) receptor-associated protein [K08341]
* gabarapb (111650701): gamma-aminobutyric acid receptor-associated protein [K08341]
* 111656635: GABA(A) receptor-associated protein [K08341]
* 111669946: GABA(A) receptor-associated protein [K08341]
* atg4c (111645401): cysteine protease ATG4 [K08342; EC 3.4.22.-]
* atg4da (111664561): cysteine protease ATG4 [K08342; EC 3.4.22.-]
* atg4b (111669599): cysteine protease ATG4 [K08342; EC 3.4.22.-]
* 111673819: cysteine protease ATG4 [K08342; EC 3.4.22.-]
* atg3 (111670264): ubiquitin-like-conjugating enzyme ATG3 [K08343]
* stx7l (111672511): syntaxin-7 [K08488]
* stx18 (111670976): syntaxin 18 [K08492]
* snap23.1 (111673091): synaptosomal-associated protein 23 isoform X1 [K08508]
* vamp7 (111646517): vesicle-associated membrane protein 7 [K08515]
* sec61b (111650854): protein transport protein SEC61 subunit beta [K09481]
* m6pr (111669950): cation-dependent mannose-6-phosphate receptor [K10089]
* 111668167: toll-like receptor 2 type-2 [K10159]
* tlr18 (111669232): toll-like receptor 1 [K10159]
* dync1h1 (111655901): cytoplasmic dynein 1 heavy chain 1 [K10413]
* dync2h1 (111655294): cytoplasmic dynein 2 heavy chain 1 [K10414]
* dync1i1a (111656929): dynein cytoplasmic 1 intermediate chain [K10415]
* dync1i2a (111668532): dynein cytoplasmic 1 intermediate chain [K10415]
* 111671077: dynein cytoplasmic 1 intermediate chain [K10415]
* dync1li1 (111659289): dynein cytoplasmic 1 light intermediate chain [K10416]
* dync1li2 (111668299): dynein cytoplasmic 1 light intermediate chain [K10416]
* dync2li1 (111645289): cytoplasmic dynein 2 light intermediate chain 1 [K10417]
* dynll2a (111653866): dynein light chain 2, cytoplasmic [K10418]
* dynll1 (111665973): dynein light chain 2, cytoplasmic-like [K10418]
* dynll2b (111666143): dynein light chain 2, cytoplasmic-like [K10418]
* dynlrb1 (111644386): dynein light chain roadblock-type 1 [K10419]
* dynlrb2 (111671264): dynein light chain roadblock-type 2 isoform X1 [K10419]
* dynlt1b (111658331): dynein light chain Tctex-type 1 isoform X1 [K10420]
* dynlt3 (111662073): dynein light chain Tctex-type 3 isoform X1 [K10420]
* 111672379: dynein light chain Tctex-type 3-like [K10420]
* dctn2 (111659806): dynactin 2 [K10424]
* dctn3 (111669206): dynactin 3 [K10425]
* dctn4 (111652053): dynactin 4 [K10426]
* dctn5 (111658558): dynactin 5 [K10427]
* dctn6 (111664522): dynactin 6 [K10428]
* 111673467: dynactin 6 [K10428]
* map1lc3a (111644392): microtubule-associated proteins 1A/1B light chain 3A [K10435]
* map1lc3b (111655733): microtubule-associated protein 1 light chain [K10435]
* map1lc3cl (111655782): microtubule-associated protein 1 light chain [K10435]
* map1lc3c (111670232): microtubule-associated protein 1 light chain [K10435]
* 111647752: aminopeptidase N-like [K11140; EC 3.4.11.2]
* anpeplb (111665062): aminopeptidase N-like [K11140; EC 3.4.11.2]
* 111672299: aminopeptidase Ey-like [K11140; EC 3.4.11.2]
* 111672350: aminopeptidase N-like [K11140; EC 3.4.11.2]
* hgs (111653666): hepatocyte growth factor-regulated tyrosine kinase substrate isoform X1 [K12182]
* eea1 (111655352): early endosome antigen 1 isoform X1 [K12478]
* nos1 (111663111): nitric oxide synthase, brain [K13240; EC 1.14.13.39]
* stx4 (111655447): syntaxin-4-like [K13502]
* vamp3 (111667819): vesicle-associated membrane protein 3 [K13505]
* 111664115: syntaxin-12-like [K13813]
* stx12 (111668792): syntaxin-12 [K13813]
* coro1a (111660461): coronin-1A-like isoform X1 [K13882]
* rilp (111668134): Rab-interacting lysosomal protein [K13883]
* marco (111663416): macrophage receptor with collagenous structure [K13884]
* scarb1 (111659487): scavenger receptor class B member 1 isoform X1 [K13885]
* lyz (111648072): lysozyme C [K13915; EC 3.2.1.17]
* actr1b (111664464): beta-centractin [K16575]
* actr10 (111672718): actin-related protein 10 [K16576]
* thbs1b (111661462): thrombospondin 1 [K16857]
* thbs1a (111663195): thrombospondin 1 [K16857]
* atg16l1 (111646703): autophagy-related protein 16-1 isoform X1 [K17890]
* rubcn (111650055): run domain Beclin-1 interacting and cysteine-rich containing protein [K19330]
* rabgef1l (111654388): Rab5 GDP/GTP exchange factor [K20131]
* 111658224: Rab5 GDP/GTP exchange factor [K20131]
* rabgef1 (111659960): rab5 GDP/GTP exchange factor [K20131]
* osbpl1a (111669112): oxysterol-binding protein-related protein 1-like isoform X1 [K20174]
* vps11 (111654021): vacuolar protein sorting-associated protein 11 homolog [K20179]
* vps16 (111669699): vacuolar protein sorting-associated protein 16 homolog isoform X1 [K20180]
* vps18 (111672717): vacuolar protein sorting-associated protein 18 homolog [K20181]
* vps33a (111644891): vacuolar protein sorting-associated protein 33A [K20182]
* vps39 (111646808): vam6/Vps39-like protein isoform X1 [K20183]
* vps41 (111656603): vacuolar protein sorting-associated protein 41 homolog [K20184]
* 111648896: vacuolar fusion protein MON1 [K20195]
* mon1a (111653198): vacuolar fusion protein MON1 homolog A [K20195]
* mon1bb (111653809): vacuolar fusion protein MON1 [K20195]
* atg16l2 (111663395): autophagy-related protein 16-2 [K20868]
* uvrag (111663544): UV radiation resistance-associated gene protein [K21249]
* cybb (111672373): cytochrome b-245 heavy chain [K21421; EC 1.-.-.-]
* hvcn1 (111663595): voltage-gated hydrogen channel 1 [K22644]
* dnm2a (111653662): dynamin-2 isoform X1 [K23484; EC 3.6.5.5]
* 111665575: dynamin-2-like isoform X1 [K23484; EC 3.6.5.5]
* 111668650: bactericidal permeability-increasing protein-like [K25374]
* ccz1 (111672040): vacuolar fusion protein CCZ1 homolog [K27045]
* gapvd1 (111644947): GTPase-activating protein and VPS9 domain-containing protein 1 [K27566]

The pathway described above: Phagosome - Seriola lalandi dorsalis (Yellowtail amberjack)
KEGG pathway slal04145
Class: Cellular Processes > Transport and catabolism
